Glycolysis in Corynebacterium jeikeium K411

Class: Carbohydrate degradation. Proteins placed by automatic annotation (unreviewed entries).

Sub-pathway: D-glyceraldehyde 3-phosphate and glycerone phosphate from D-glucose
Step 3 of 4: 6-phosphofructokinase (EC 2.7.1.11). Genes: pfkA (jk1308, Q4JUM8)
  beta-D-fructose 6-phosphate + ATP = beta-D-fructose 1,6-bisphosphate + ADP + H(+) [RHEA:16109]
Step 4 of 4: fructose-bisphosphate aldolase (EC 4.1.2.13). Genes: fda (jk0216, Q4JXT9)
  beta-D-fructose 1,6-bisphosphate = D-glyceraldehyde 3-phosphate + dihydroxyacetone phosphate [RHEA:14729]

Sub-pathway: D-glyceraldehyde 3-phosphate from glycerone phosphate
Step 1 of 1: triose-phosphate isomerase (EC 5.3.1.1). Genes: tpi (jk0999, Q4JVJ4)
  D-glyceraldehyde 3-phosphate = dihydroxyacetone phosphate [RHEA:18585]

Sub-pathway: pyruvate from D-glyceraldehyde 3-phosphate
Step 5 of 5: pyruvate kinase (EC 2.7.1.40). Genes: pyk (jk0801, Q4JW44)
  pyruvate + ATP = phosphoenolpyruvate + ADP + H(+) [RHEA:18157]

Not placed at a step:
Other members. Genes: jk0772 (Q4JW73)
